Cysteine and methionine metabolism - Chryseobacterium suipulveris
KEGG pathway csup00270
Organism: Chryseobacterium suipulveris (Prokaryotes > Bacteria > Bacteroidota > Chryseobacterium)
Projected from a reference pathway through KEGG orthologs, so not all of it need apply to this organism.
Only part of this genome's gene assignments is listed here.
Class: Metabolism > Amino acid metabolism

Cysteine and methionine are sulfur-containing amino acids. Cysteine is synthesized from serine through different pathways in different organism groups. In bacteria and plants, cysteine is converted from serine (via acetylserine) by transfer of hydrogen sulfide. In animals, methionine-derived homocysteine is used as sulfur source and its condensation product with serine (cystathionine) is converted to cysteine. Cysteine is metabolized to pyruvate in multiple routes. Methionine is an essential amino acid, which animals cannot synthesize. In bacteria and plants, methionine is synthesized from aspartate. S-Adenosylmethionine (SAM), synthesized from methionine and ATP, is a methyl group donor in many important transfer reactions including DNA methylation for regulation of gene expression. SAM may also be used to regenerate methionine in the methionine salvage pathway.

Cysteine biosynthesis, homocysteine + serine => cysteine (module M00338, complete in this genome):
1. L-Serine + L-Homocysteine => L-Cystathionine. L-Serine + L-Homocysteine <=> L-Cystathionine + H2O (R01290, EC 4.2.1.22). Catalysed by cystathionine beta-synthase: MTP09_03540, MTP09_08205.
2. L-Cystathionine <=> L-Cysteine. L-Cystathionine + H2O <=> L-Cysteine + Ammonia + 2-Oxobutanoate (R01001, EC 4.4.1.1). Catalysed by cystathionine gamma-lyase: MTP09_10985.

Methionine biosynthesis, aspartate => homoserine => methionine (module M00017, partly present):
1. L-Aspartate => 4-Phospho-L-aspartate. ATP + L-Aspartate <=> ADP + 4-Phospho-L-aspartate (R00480, EC 2.7.2.4). Catalysed by aspartate kinase: MTP09_03375; bifunctional aspartokinase / homoserine dehydrogenase 1: MTP09_01990.
2. 4-Phospho-L-aspartate => L-Aspartate 4-semialdehyde. L-Aspartate 4-semialdehyde + Orthophosphate + NADP+ <=> 4-Phospho-L-aspartate + NADPH + H+ (R02291, EC 1.2.1.11). Catalysed by aspartate-semialdehyde dehydrogenase: MTP09_00570.
3. L-Aspartate 4-semialdehyde <=> L-Homoserine. L-Homoserine + NAD+ <=> L-Aspartate 4-semialdehyde + NADH + H+ (R01773, EC 1.1.1.3). Catalysed by bifunctional aspartokinase / homoserine dehydrogenase 1: MTP09_01990. Alternatively: L-Homoserine + NADP+ <=> L-Aspartate 4-semialdehyde + NADPH + H+ (R01775, EC 1.1.1.3). Catalysed by bifunctional aspartokinase / homoserine dehydrogenase 1: MTP09_01990.
4. L-Homoserine <=> O-Succinyl-L-homoserine. Reaction R01777.
5. O-Succinyl-L-homoserine => L-Cystathionine. Reaction R03260.
6. From the product of step 3: L-Homoserine => O-Phospho-L-homoserine. Reaction R01771.
7. O-Phospho-L-homoserine => L-Cystathionine. Reaction R13363.
8. L-Cystathionine => L-Homocysteine. Reaction R01286.
9. L-Homocysteine => L-Methionine. 5-Methyltetrahydrofolate + L-Homocysteine <=> Tetrahydrofolate + L-Methionine (R00946, EC 2.1.1.13). Catalysed by 5-methyltetrahydrofolate--homocysteine methyltransferase: metH (MTP09_01975), MTP09_01980.

Methionine degradation (module M00035, partly present):
1. L-Methionine => S-Adenosyl-L-methionine. Orthophosphate + Diphosphate + S-Adenosyl-L-methionine <=> ATP + L-Methionine + H2O (R00177, EC 2.5.1.6). Catalysed by S-adenosylmethionine synthetase: metK (MTP09_12960).
2. S-Adenosyl-L-methionine => S-Adenosyl-L-homocysteine. Reaction R04858.
3. S-Adenosyl-L-homocysteine => L-Homocysteine. S-Adenosyl-L-homocysteine + H2O <=> Adenosine + L-Homocysteine (R00192, EC 3.13.2.1). Catalysed by adenosylhomocysteinase: ahcY (MTP09_04265).
4. L-Serine + L-Homocysteine => L-Cystathionine. Reaction R01290 (MTP09_03540, MTP09_08205), as in step 1 of module M00338.

Further reactions:
  5'-Methylthioadenosine => 5-Methylthio-D-ribose. 5'-Methylthioadenosine + H2O <=> Adenine + 5-Methylthio-D-ribose (R01401, EC 3.2.2.9). Catalysed by adenosylhomocysteine nucleosidase: MTP09_00280.
  S-Adenosyl-L-homocysteine => S-Ribosyl-L-homocysteine. S-Adenosyl-L-homocysteine + H2O <=> S-Ribosyl-L-homocysteine + Adenine (R00194, EC 3.2.2.9). Catalysed by adenosylhomocysteine nucleosidase: MTP09_00280.
  L-Serine <=> O-Acetyl-L-serine. L-Serine + Acetyl-CoA <=> O-Acetyl-L-serine + CoA (R00586, EC 2.3.1.30). Catalysed by serine O-acetyltransferase: MTP09_01560.
  L-Methionine => Methanethiol. L-Methionine + H2O <=> Methanethiol + Ammonia + 2-Oxobutanoate (R00654, EC 4.4.1.11). Catalysed by methionine-gamma-lyase: MTP09_03765.
  2-Oxobutanoate <=> (S)-2-Aminobutanoate. (S)-2-Aminobutanoate + 2-Oxoglutarate <=> 2-Oxobutanoate + L-Glutamate (R10991, EC 2.6.1.42). Catalysed by branched-chain amino acid aminotransferase: MTP09_08155.
  L-Cysteine <=> Pyruvate. L-Cysteine + H2O <=> Hydrogen sulfide + Pyruvate + Ammonia (R00782, EC 4.4.1.1). Catalysed by cystathionine gamma-lyase: MTP09_10985.
  3-Sulfino-L-alanine => 3-Sulfinylpyruvate. 3-Sulfino-L-alanine + 2-Oxoglutarate <=> 3-Sulfinylpyruvate + L-Glutamate (R02619, EC 2.6.1.1). Catalysed by aspartate aminotransferase: MTP09_07715, MTP09_08125, MTP09_11800.
  Mercaptopyruvate => Pyruvate. Mercaptopyruvate + Thioredoxin <=> Hydrogen sulfide + Pyruvate + Thioredoxin disulfide (R03105, EC 2.8.1.2). Catalysed by thiosulfate/3-mercaptopyruvate sulfurtransferase: MTP09_01395.
  L-Cysteine <=> Mercaptopyruvate. L-Cysteine + 2-Oxoglutarate <=> Mercaptopyruvate + Glutamate (R00896, EC 2.6.1.1). Catalysed by aspartate aminotransferase: MTP09_07715, MTP09_08125, MTP09_11800.
  L-Cysteate <=> 3-Sulfopyruvate. L-Cysteate + 2-Oxoglutarate <=> 3-Sulfopyruvate + L-Glutamate (R02433, EC 2.6.1.1). Catalysed by aspartate aminotransferase: MTP09_07715, MTP09_08125, MTP09_11800.
  L-Cystine => Thiocysteine. L-Cystine + H2O <=> Pyruvate + Ammonia + Thiocysteine (R02408, EC 4.4.1.1). Catalysed by cystathionine gamma-lyase: MTP09_10985.
  L-Serine => Dehydroalanine. L-Serine <=> Dehydroalanine + H2O (R00590, EC 4.3.1.17). Catalysed by L-serine dehydratase: MTP09_08300.
  O-Phospho-L-serine <=> 3-Phosphonooxypyruvate. O-Phospho-L-serine + 2-Oxoglutarate <=> 3-Phosphonooxypyruvate + L-Glutamate (R04173, EC 2.6.1.52). Catalysed by phosphoserine aminotransferase: serC (MTP09_08620).
  3-Phosphonooxypyruvate <=> 3-Phospho-D-glycerate. 3-Phospho-D-glycerate + NAD+ <=> 3-Phosphonooxypyruvate + NADH + H+ (R01513, EC 1.1.1.95). Catalysed by D-3-phosphoglycerate dehydrogenase / 2-oxoglutarate reductase: MTP09_04060, MTP09_08625, MTP09_13405.
  1-Aminocyclopropane-1-carboxylate => 2-Oxobutanoate. 1-Aminocyclopropane-1-carboxylate + H2O <=> 2-Oxobutanoate + Ammonia (R00997, EC 3.5.99.7). Catalysed by 1-aminocyclopropane-1-carboxylate deaminase: MTP09_11965.
  L-Methionine S-oxide => L-Methionine. L-Methionine + Thioredoxin disulfide + H2O <=> L-Methionine S-oxide + Thioredoxin (R02025, EC 1.8.4.14). Catalysed by L-methionine (R)-S-oxide reductase: MTP09_06335.
  (2R)-3-Sulfolactate <=> 3-Sulfopyruvate. (2R)-3-Sulfolactate + NAD+ <=> 3-Sulfopyruvate + NADH + H+ (R07136, EC 1.1.1.37). Catalysed by malate dehydrogenase: MTP09_02785.

Modules complete in this genome:
  Cysteine biosynthesis, homocysteine + serine => cysteine (M00338)
